Organism: Acinetobacter kookii. Proteins placed by automatic annotation (unreviewed entries).

Other members. Genes: SAMN05421732_101778 (A0A1G6H796)

Pathway: L-phenylalanine degradation (amino-acid degradation) in Acinetobacter kookii.
